OB01G48340 targets
Oryza brachyantha, PlantRegMap

Method: promoter motif matches that lie in conserved elements or pass the FunTFBS conservation filter

Targets with a functional binding site (FunTFBS) (6):
OB02G14140 OB01G13480 OB01G26250 OB02G32350 OB05G23700 OB01G47740

Targets with a motif in a conserved element (28):
EPlOBRG00000000098, OB01G10720, OB01G29200, OB01G31050, OB01G41550, OB01G44610, OB01G48440, OB02G21810, OB02G23910, OB02G30550, OB02G35380, OB02G43130, OB02G43540, OB03G42190, OB04G30720, OB05G11860, OB05G24170, OB05G30410, OB07G24580, OB07G29590, OB08G13170, OB08G13490, OB08G21420, OB08G29250, OB09G25150,
OB10G16990, OB12G14810, OB12G24750
